Exchange and demand reactions in unclassified Sutterellaceae (metagenomic species pangenome msp_1152)
Subsystem of Gut microbiome atlas model msp_1152, a genome-scale metabolic model of unclassified Sutterellaceae (metagenomic species pangenome msp_1152). It holds 113 reactions.

Boundary reactions, boundary, both ways: Cl-; Cu2+; Mg; Ca2+; H2O; H2; Fe2+; fe3; L-Alanine; L-Arginine; L-Asparagine; L-Aspartate; L-Cysteine; L-Glutamate; L-Glutamine; L-Histidine; L-Isoleucine; L-Leucine; L-Lysine; L-Methionine; L-Phenylalanine; L-Threonine; L-Tryptophan; L-Tyrosine; L-Valine; Glycine; L-Proline; Mn2+; Co2+; Folate; H+; Zn2+; L-Serine.

Boundary reactions, boundary, closed by default: Sulfate; Nitrite; O2; H2S; BIOT; Cytidine; D-Alanine; Deoxyguanosine; Deoxyinosine; Deoxyuridine; D-Serine; Glycerol; GSH; Guanine; Homocysteine; L-Inositol; Ornithine; PPi; XAN; 5'-Deoxyadenosine; Carnosine; Cys-Gly; Glycolaldehyde; Methanol; N-Acetyl-D-glucosamine; Putrescine; Spermidine; Taurine; Thiamin; Oxidized glutathione; Adenine; Nicotinamide; 4-Hydroxybenzoate; D-Glutamate; Siroheme; Menaquinone 7; 2-Demethylmenaquinone 8; Menaquinone 8; Ubiquinone-8; ABEE; Nicotinamide ribonucleotide; 1,2-Diacyl-sn-glycerol dioctadecanoyl; H2O2; NO; Sulfite.

Boundary reactions, boundary, leaves the system: NH3; Biomass; D-Lactate; Ethanol; Formate; Propionate; CO2; Acetate; Succinate; Acetaldehyde; Choline; Acetoacetate; Fumarate; Isovaleric acid.

Boundary reactions, boundary, enters the system: Phosphate; D-Glucose; Adenosine; AMP; Deoxyadenosine; D-Ribose; Heme; HYXN; Inosine; Maltose; Niacin; Pyridoxal; Riboflavin; Sucrose; Uracil; Uridine; Nitrate; PAN; D-Fructose; Starch; N2.